Urea degradation in Pseudonocardia autotrophica

Class: Nitrogen metabolism. Proteins placed by automatic annotation (unreviewed entries).

Sub-pathway: CO(2) and NH(3) from urea (urease route)
Step 1 of 1: urease (EC 3.5.1.5). Genes: ureC_2 (BG845_02488, A0A1Y2MZY2), ureA_2 (BG845_02489, A0A1Y2N0A7), ureA_1 (BG845_00870, A0A1Y2N713), ureB (BG845_00871, A0A1Y2N721), ureC_1 (BG845_00872, A0A1Y2N859)
  urea + 2 H2O + H(+) = hydrogencarbonate + 2 NH4(+) [RHEA:20557]
